Nucleotide metabolism > pyrimidines > de novo biosynthesis > carbamoyl phosphate synthetase heterodimer > large subunit
Solanum lycopersicum, MapMan bin assignment (PLAZA 5.0)

Identifier: 6.2.1.1.1
Parent bin: Nucleotide metabolism > pyrimidines > de novo biosynthesis > carbamoyl phosphate synthetase heterodimer

Genes assigned to this bin (1):
- LOC101259343 (carbamoyl phosphate synthase arginine-specific large chain, chloroplastic)
